Efferocytosis - Thalassolituus oleivorans MIL-1
KEGG pathway tol04148
Organism: Thalassolituus oleivorans MIL-1 (Prokaryotes > Bacteria > other Gammaproteobacteria > Thalassolituus)
The steps and any description are KEGG's general ones. This genome's genes are matched to them by orthology.
Class: Cellular Processes > Transport and catabolism

Genes:
* TOL_0882: Ornithine decarboxylase [K01581; EC 4.1.1.17]
* TOL_0401: Ubiquinol-cytochrome c reductase, iron-sulfur subunit [K00411; EC 7.1.1.8]
* TOL_1730: ubiquinol-cytochrome c reductase, iron-sulfur subunit [K00411; EC 7.1.1.8]
